Vesicle trafficking > post-Golgi trafficking > clathrin coated vesicle (CCV) machinery > TPLATE cargo co-adaptor complex
Solanum tuberosum, MapMan bin assignment (PLAZA 5.0)

Identifier: 22.3.1.7
Parent bin: Vesicle trafficking > post-Golgi trafficking > clathrin coated vesicle (CCV) machinery
Child terms with annotated genes: Vesicle trafficking > post-Golgi trafficking > clathrin coated vesicle (CCV) machinery > TPLATE cargo co-adaptor complex > component TML (1); Vesicle trafficking > post-Golgi trafficking > clathrin coated vesicle (CCV) machinery > TPLATE cargo co-adaptor complex > component LOLITA (2); Vesicle trafficking > post-Golgi trafficking > clathrin coated vesicle (CCV) machinery > TPLATE cargo co-adaptor complex > component TWD40 (1); Vesicle trafficking > post-Golgi trafficking > clathrin coated vesicle (CCV) machinery > TPLATE cargo co-adaptor complex > component CAP1/ECA4 (3)

Vesicle trafficking > post-Golgi trafficking > clathrin coated vesicle (CCV) machinery > TPLATE cargo co-adaptor complex > component TML (1):
- LOC102604479 (uncharacterized LOC102604479)

Vesicle trafficking > post-Golgi trafficking > clathrin coated vesicle (CCV) machinery > TPLATE cargo co-adaptor complex > component LOLITA (2):
LOC102594798 LOC102596407

Vesicle trafficking > post-Golgi trafficking > clathrin coated vesicle (CCV) machinery > TPLATE cargo co-adaptor complex > component TWD40 (1):
- LOC102597779 (uncharacterized LOC102597779)

Vesicle trafficking > post-Golgi trafficking > clathrin coated vesicle (CCV) machinery > TPLATE cargo co-adaptor complex > component CAP1/ECA4 (3):
- LOC102602571 (putative clathrin assembly protein At2g25430)
- LOC102586018 (putative clathrin assembly protein At2g25430)
- LOC102582120 (putative clathrin assembly protein At2g25430)
